Hopanoid biosynthesis in Amycolatopsis thermoflava

Class: Secondary metabolite biosynthesis. Proteins placed by automatic annotation (unreviewed entries).

Other members. Genes: EDD35_6289 (A0A3N2H5Z2)
